Sucrose metabolism in Halobacillus litoralis

Class: Glycan biosynthesis. Proteins placed by automatic annotation (unreviewed entries).

Other members. Genes: HLI_13890 (A0A410MEP0), GLV98_08980 (A0A845E2Z0), GLV98_14885 (A0A845EHX2)
